Organism: Ogataea arabinofermentans. Proteins placed by automatic annotation (unreviewed entries).

Sub-pathway: myo-inositol from D-glucose 6-phosphate
Step 1 of 2: inositol-3-phosphate synthase (EC 5.5.1.4). Genes: CANARDRAFT_20511 (A0A1E4T7N1)
  D-glucose 6-phosphate = 1D-myo-inositol 3-phosphate [RHEA:10716]

Pathway: myo-inositol biosynthesis (polyol metabolism) in Ogataea arabinofermentans.
